Organism: Thermomicrobium roseum DSM 5159. Proteins placed by automatic annotation (unreviewed entries).

Sub-pathway: 1,4-dihydroxy-2-naphthoate from chorismate
Step 2 of 7: 2-succinyl-5-enolpyruvyl-6-hydroxy-3-cyclohexene-1-carboxylic-acid synthase (EC 2.2.1.9). Genes: menD (trd_A0261, B9L397)
  isochorismate + 2-oxoglutarate + H(+) = 5-enolpyruvoyl-6-hydroxy-2-succinyl-cyclohex-3-ene-1-carboxylate + CO2 [RHEA:25593]
Step 3 of 7: 2-succinyl-6-hydroxy-2,4-cyclohexadiene-1-carboxylate synthase (EC 4.2.99.20). Genes: menH (trd_A0259, B9L396)
  5-enolpyruvoyl-6-hydroxy-2-succinyl-cyclohex-3-ene-1-carboxylate = (1R,6R)-6-hydroxy-2-succinyl-cyclohexa-2,4-diene-1-carboxylate + pyruvate [RHEA:25597]
Step 4 of 7: o-succinylbenzoate synthase (EC 4.2.1.113). Genes: menC (trd_A0306, B9L3E2)
  (1R,6R)-6-hydroxy-2-succinyl-cyclohexa-2,4-diene-1-carboxylate = 2-succinylbenzoate + H2O [RHEA:10196]
Step 5 of 7: o-succinylbenzoate--CoA ligase (EC 6.2.1.26). Genes: menE (trd_A0308, B9L3E4)
  2-succinylbenzoate + ATP + CoA = 2-succinylbenzoyl-CoA + AMP + diphosphate [RHEA:17009]
Step 6 of 7: 1,4-dihydroxy-2-naphthoyl-CoA synthase (EC 4.1.3.36). Genes: menB (trd_A0304, B9L3E0)
  2-succinylbenzoyl-CoA + H(+) = 1,4-dihydroxy-2-naphthoyl-CoA + H2O [RHEA:26562]

Pathway: 1,4-dihydroxy-2-naphthoate biosynthesis (quinol/quinone metabolism) in Thermomicrobium roseum DSM 5159.
